IMP biosynthesis via salvage pathway in Pontibacter mangrovi

Class: Purine metabolism. Proteins placed by automatic annotation (unreviewed entries).

Sub-pathway: IMP from hypoxanthine
Step 1 of 1: hypoxanthine phosphoribosyltransferase (EC 2.4.2.8). Genes: hpt (FJM65_13110, A0A501W4G6)
  IMP + diphosphate = hypoxanthine + 5-phospho-alpha-D-ribose 1-diphosphate [RHEA:17973]
  GMP + diphosphate = guanine + 5-phospho-alpha-D-ribose 1-diphosphate [RHEA:25424]
